Nicotinate and nicotinamide metabolism - Herbinix luporum
KEGG pathway hsd00760
Organism: Herbinix luporum (Prokaryotes > Bacteria > Clostridia > Herbinix)
Genes are placed on KEGG's reference pathway by orthology. The organism may not use every step.
Class: Metabolism > Metabolism of cofactors and vitamins

NAD biosynthesis, aspartate => quinolinate => NAD (module M00115, partly present)
Step 1: L-Aspartate => Iminoaspartate. Reaction R00481 or R07410 or R07407. No gene is listed for this step.
Step 2: Iminoaspartate => Quinolinate. Quinolinate + 2 H2O + Orthophosphate <=> Iminoaspartate + Glycerone phosphate (R04292, EC 2.5.1.72). Catalysed by quinolinate synthase: nadA (SD1D_1357).
Step 3: Quinolinate => Nicotinate D-ribonucleotide. Nicotinate D-ribonucleotide + Diphosphate + CO2 <=> Quinolinate + 5-Phospho-alpha-D-ribose 1-diphosphate (R03348, EC 2.4.2.19). Catalysed by nicotinate-nucleotide pyrophosphorylase (carboxylating): nadC (SD1D_1356).
Step 4: Nicotinate D-ribonucleotide <=> Deamino-NAD+. ATP + Nicotinate D-ribonucleotide <=> Diphosphate + Deamino-NAD+ (R03005, EC 2.7.7.18). Catalysed by nicotinate-nucleotide adenylyltransferase: SD1D_0955.
Step 5: Deamino-NAD+ => NAD+. ATP + Deamino-NAD+ + L-Glutamine + H2O <=> AMP + Diphosphate + NAD+ + L-Glutamate (R00257, EC 6.3.5.1). Catalysed by NAD+ synthase (glutamine-hydrolysing): SD1D_1956.

Further reactions
  Nicotinate D-ribonucleotide <=> Nicotinate. Nicotinate D-ribonucleotide + Diphosphate + ADP + Orthophosphate <=> Nicotinate + 5-Phospho-alpha-D-ribose 1-diphosphate + ATP + H2O + H+ (R01724, EC 6.3.4.21). Catalysed by nicotinate phosphoribosyltransferase: pncB (SD1D_2331).
  Nicotinate D-ribonucleotide => Nicotinate D-ribonucleoside. Nicotinate D-ribonucleotide + H2O <=> Nicotinate D-ribonucleoside + Orthophosphate (R03346, EC 3.1.3.5). Catalysed by 5'/3'-nucleotidase: SD1D_0142; 2',3'-cyclic-nucleotide 2'-phosphodiesterase / 3'-nucleotidase / 5'-nucleotidase: SD1D_0580.
  Nicotinate D-ribonucleoside <=> Nicotinate. Nicotinate D-ribonucleoside + Orthophosphate <=> Nicotinate + alpha-D-Ribose 1-phosphate + H+ (R02295, EC 2.4.2.1). Catalysed by purine-nucleoside phosphorylase: deoD (SD1D_0585).
  Deamino-NAD+ => Nicotinate D-ribonucleotide. Deamino-NAD+ + H2O <=> AMP + Nicotinate D-ribonucleotide (R03004, EC 3.6.1.9). Catalysed by nucleoside triphosphate diphosphatase: SD1D_0183.
  NAD+ => Nicotinamide D-ribonucleotide. NAD+ + H2O <=> AMP + Nicotinamide D-ribonucleotide (R00103, EC 3.6.1.9). Catalysed by nucleoside triphosphate diphosphatase: SD1D_0183.
  Nicotinamide D-ribonucleotide <=> NAD+. ATP + Nicotinamide D-ribonucleotide <=> Diphosphate + NAD+ (R00137, EC 2.7.7.18). Catalysed by nicotinate-nucleotide adenylyltransferase: SD1D_0955.
  NAD+ => NADP+. ATP + NAD+ <=> ADP + NADP+ (R00104, EC 2.7.1.23). Catalysed by NAD+ kinase: ppnK (SD1D_1722).
  NAD+ => Nicotinamide. NAD+ + Histone N6-acetyl-L-lysine + H2O <=> Nicotinamide + Histone-L-lysine + O-Acetyl-ADP-ribose + H+ (R10633, EC 2.3.1.286). Catalysed by NAD-dependent protein deacetylase/lipoamidase: cobB (SD1D_0022).
  NAD+ => Nicotinamide. NAD+ + Protein N6-acetyl-L-lysine + H2O <=> Nicotinamide + Protein lysine + O-Acetyl-ADP-ribose + H+ (R10634, EC 2.3.1.286). Catalysed by NAD-dependent protein deacetylase/lipoamidase: cobB.
  Nicotinamide D-ribonucleotide => Nicotinamide-beta-riboside. Nicotinamide D-ribonucleotide + H2O <=> Nicotinamide-beta-riboside + Orthophosphate (R02323, EC 3.1.3.5). Catalysed by 5'/3'-nucleotidase: SD1D_0142; 2',3'-cyclic-nucleotide 2'-phosphodiesterase / 3'-nucleotidase / 5'-nucleotidase: SD1D_0580.
  Nicotinamide-beta-riboside <=> Nicotinamide. Nicotinamide-beta-riboside + Orthophosphate <=> Nicotinamide + alpha-D-Ribose 1-phosphate (R02294, EC 2.4.2.1). Catalysed by purine-nucleoside phosphorylase: deoD.
